Phosphatidylethanolamine biosynthesis in Adhaeribacter swui

Class: Phospholipid metabolism. Proteins placed by automatic annotation (unreviewed entries).

Sub-pathway: phosphatidylethanolamine from CDP-diacylglycerol
Step 2 of 2: phosphatidylserine decarboxylase (EC 4.1.1.65). Genes: psd (HUW51_22760, A0A7G7GE13)
  a 1,2-diacyl-sn-glycero-3-phospho-L-serine + H(+) = a 1,2-diacyl-sn-glycero-3-phosphoethanolamine + CO2 [RHEA:20828]
